Pavir.9NG659200 targets (part 3 of 3)
Panicum virgatum, PlantRegMap

Genes with the motif in their promoter, continued:
Pavir.3NG299500, Pavir.8KG024200, Pavir.1NG140900, Pavir.1NG111000, Pavir.9KG414900, Pavir.6KG258600, Pavir.5KG609900, Pavir.3KG132300, Pavir.5KG710100, Pavir.7NG039900, Pavir.9KG622400, Pavir.8NG198900, Pavir.7NG094900, Pavir.9NG823000, Pavir.1KG527500, Pavir.J400200, Pavir.4NG215500, Pavir.5NG535600, Pavir.2KG116000, Pavir.7KG095300, Pavir.9KG638400, Pavir.J456200, Pavir.1KG105900, Pavir.2KG046900, Pavir.J624400,
Pavir.1KG402700, Pavir.3KG232300, Pavir.3KG386300, Pavir.9NG507900, Pavir.7KG202700, Pavir.6NG159700, Pavir.2NG104000, Pavir.9NG014000, Pavir.9NG822900, Pavir.J460200, Pavir.6KG298600, Pavir.8KG325100, Pavir.8KG194500, Pavir.3KG447700, Pavir.9KG178000, Pavir.2KG138200, Pavir.8NG189300, Pavir.2NG015200, Pavir.J389400, Pavir.1NG397300, Pavir.9NG754900, Pavir.9KG166600, Pavir.5NG285500, Pavir.2KG227000, Pavir.2NG215000,
Pavir.2NG642100, Pavir.9NG816900, Pavir.2NG545800, Pavir.6NG361000, Pavir.1NG039700, Pavir.9NG543800, Pavir.J672300, Pavir.9NG756900, Pavir.3KG152900, Pavir.2NG467600, Pavir.5NG296800, Pavir.2KG297700, Pavir.3KG231300, Pavir.8NG335600, Pavir.2NG479200, Pavir.J748100, Pavir.7KG019200, Pavir.3KG184500, Pavir.8NG053500, Pavir.2NG146700, Pavir.3KG382900, Pavir.9KG543500, Pavir.9KG127800, Pavir.1KG205000, Pavir.4NG211800,
Pavir.5NG468600, Pavir.6NG279200, Pavir.1NG523100, Pavir.4KG307800, Pavir.8KG313600, Pavir.6NG023700, Pavir.5KG088700, Pavir.7NG274700, Pavir.5NG622400, Pavir.4KG274400, Pavir.9KG591700, Pavir.5KG015400, Pavir.5KG777100, Pavir.5NG452100, Pavir.1KG397400, Pavir.6KG256800, Pavir.7KG254400, Pavir.6KG069700, Pavir.9KG652800, Pavir.2NG261800, Pavir.4KG182600, Pavir.9KG149000, Pavir.3NG227200, Pavir.2KG151100, Pavir.2NG432800,
Pavir.1NG297200, Pavir.2NG265400, Pavir.6KG225200, Pavir.8KG187200, Pavir.3NG097200, Pavir.6KG108000, Pavir.6KG245700, Pavir.5KG018300, Pavir.2NG480600, Pavir.5NG249000, Pavir.5NG574200, Pavir.2KG585400, Pavir.2KG060500, Pavir.4NG327600, Pavir.9NG809100, Pavir.9NG775500, Pavir.2NG512900, Pavir.8KG004100, Pavir.7KG076300, Pavir.9KG384900, Pavir.2KG429200, Pavir.4KG229500, Pavir.1NG257500, Pavir.1KG001800, Pavir.9NG343800,
Pavir.6NG206500, Pavir.4NG158100, Pavir.J092800, Pavir.2NG385900, Pavir.2KG104000, Pavir.8KG255400, Pavir.4KG249400, Pavir.5NG226500, Pavir.J431400, Pavir.9NG236500, Pavir.7KG357600, Pavir.2KG429300, Pavir.1KG516100, Pavir.3KG265400, Pavir.8KG164400, Pavir.6NG176000, Pavir.3NG140800, Pavir.9KG623600, Pavir.9NG188900, Pavir.9KG289200, Pavir.4KG037600, Pavir.8NG132700, Pavir.3KG371900, Pavir.9NG663600, Pavir.4KG390800,
Pavir.9KG565700, Pavir.4NG132100, Pavir.J362200, Pavir.1NG436100, Pavir.7KG035300, Pavir.7NG169100, Pavir.8KG235200, Pavir.5NG446200, Pavir.4NG092800, Pavir.1NG319000, Pavir.5KG170500, Pavir.7NG151200, Pavir.4NG180400, Pavir.8NG288000, Pavir.6NG201000, Pavir.7NG311500, Pavir.4KG348800, Pavir.2KG453500, Pavir.8KG073100, Pavir.7KG066800, Pavir.5KG022000, Pavir.9KG172700, Pavir.2NG056900, Pavir.9KG412100, Pavir.J442000,
Pavir.6NG163000, Pavir.7NG265500, Pavir.3KG155000, Pavir.5NG158800, Pavir.6NG103700, Pavir.5KG544500, Pavir.1KG212600, Pavir.5KG035000, Pavir.6NG134600, Pavir.6NG224400, Pavir.1NG184000, Pavir.4KG340700, Pavir.9KG514300, Pavir.3KG517100, Pavir.8KG276600, Pavir.9KG448400, Pavir.8NG017100, Pavir.5NG052600, Pavir.6KG395800, Pavir.5KG163100, Pavir.7KG311400, Pavir.6KG388800, Pavir.9NG481600, Pavir.6NG185500, Pavir.1KG350800,
Pavir.1NG174000, Pavir.J546400, Pavir.2NG097300, Pavir.2KG322900, Pavir.3NG056100, Pavir.4NG167100, Pavir.6KG074800, Pavir.9NG304700, Pavir.3KG442000, Pavir.2NG066100, Pavir.9KG411400, Pavir.3KG482100, Pavir.9KG276600, Pavir.9NG187700, Pavir.9KG308800, Pavir.9KG550900, Pavir.9KG032300, Pavir.5NG194400, Pavir.1KG208100, Pavir.4NG269000, Pavir.6NG354600, Pavir.5KG765400, Pavir.8NG352700, Pavir.1KG049900, Pavir.5KG149300,
Pavir.J107600, Pavir.2KG112700, Pavir.5NG471900, Pavir.2NG554600, Pavir.9NG478400, Pavir.7KG377400, Pavir.7KG055400, Pavir.5NG197500, Pavir.1NG110200, Pavir.6NG190400, Pavir.7NG415900, Pavir.3KG057300, Pavir.5NG586800, Pavir.6KG173400, Pavir.3KG151000, Pavir.3KG096900, Pavir.9NG283100, Pavir.2NG592800, Pavir.3NG250500, Pavir.9NG188700, Pavir.6NG048400, Pavir.2NG009500, Pavir.2KG153700, Pavir.2KG565400, Pavir.1KG319900,
Pavir.3KG163400, Pavir.9NG073800, Pavir.4KG130700, Pavir.6NG033900, Pavir.5NG622300, Pavir.1NG103500, Pavir.9KG618800, Pavir.2KG425300, Pavir.6NG143900, Pavir.5NG262500, Pavir.5KG434400, Pavir.9KG169200, Pavir.4KG336700, Pavir.9KG337700, Pavir.5KG167700, Pavir.9NG226000, Pavir.8KG088300, Pavir.8KG236600, Pavir.4KG214100, Pavir.9NG363200, Pavir.4KG263100, Pavir.1KG019100, Pavir.3NG090100, Pavir.9NG424400, Pavir.5KG392700,
Pavir.7KG015600, Pavir.4KG346800, Pavir.7KG191000, Pavir.5NG425000, Pavir.7NG016500, Pavir.3KG124900, Pavir.3NG026000, Pavir.4NG161700, Pavir.5KG781600, Pavir.J789600, Pavir.7KG265100, Pavir.J073500, Pavir.9KG577800, Pavir.6KG217300, Pavir.4NG329300, Pavir.2NG553200, Pavir.8NG218400, Pavir.5KG596400, Pavir.3KG280600, Pavir.2NG089400, Pavir.9KG123400, Pavir.1KG096000, Pavir.9KG621800, Pavir.3KG085200, Pavir.6KG374200,
Pavir.9NG000100, Pavir.2NG431100, Pavir.4KG190600, Pavir.7KG287900, Pavir.5NG505600, Pavir.3KG156300, Pavir.8KG345200, Pavir.9NG083200, Pavir.3NG251400, Pavir.8NG202200, Pavir.6KG012800, Pavir.8KG253500, Pavir.8KG269700, Pavir.1KG180700, Pavir.1NG403800, Pavir.7NG285300, Pavir.3KG092400, Pavir.5KG254700, Pavir.5KG113200, Pavir.6KG120100, Pavir.3KG003200, Pavir.7NG073800, Pavir.9KG544900, Pavir.8NG016700, Pavir.2NG268700,
Pavir.2KG249200, Pavir.5NG582200, Pavir.7NG177500, Pavir.8NG158500, Pavir.9KG591500, Pavir.2NG477900, Pavir.3KG490200, Pavir.J357000, Pavir.7KG337100, Pavir.6NG245800, Pavir.9KG564600, Pavir.6NG031700, Pavir.9KG291300, Pavir.2NG023900, Pavir.3KG270900, Pavir.9KG488500, Pavir.8KG259100, Pavir.6KG404800, Pavir.9NG308000, Pavir.1KG099400, Pavir.6KG396000, Pavir.6NG153900, Pavir.1KG021400, Pavir.J556200, Pavir.J603800,
Pavir.5KG777500, Pavir.9NG526700, Pavir.2NG631500, Pavir.7KG277500, Pavir.2KG475000, Pavir.9KG002900, Pavir.6NG342900, Pavir.1KG385000, Pavir.9NG651500, Pavir.9KG254400, Pavir.1NG255900, Pavir.2KG466600, Pavir.2KG588000, Pavir.8KG328300, Pavir.8KG096500, Pavir.3KG345400, Pavir.2NG075900, Pavir.9NG579000, Pavir.5NG480300, Pavir.5KG446200, Pavir.9KG321400, Pavir.9KG282700, Pavir.6KG073900, Pavir.9KG610800, Pavir.9KG095600,
Pavir.8KG269100, Pavir.6KG311400, Pavir.3NG165600, Pavir.4KG376600, Pavir.7KG337200, Pavir.4KG246300, Pavir.5NG272200, Pavir.2NG195100, Pavir.8NG010500, Pavir.5KG778600, Pavir.7KG046900, Pavir.7NG342600, Pavir.3NG292500, Pavir.8KG207400, Pavir.8KG360600, Pavir.9KG008300, Pavir.3NG168400, Pavir.6KG127100, Pavir.2KG094100, Pavir.5KG063400, Pavir.5NG391300, Pavir.1NG150600, Pavir.J028300, Pavir.1KG199100, Pavir.3NG084900,
Pavir.7KG034100, Pavir.8NG301400, Pavir.8KG139900, Pavir.7NG257000, Pavir.7KG397300, Pavir.J187200, Pavir.5NG394400, Pavir.6KG196800, Pavir.8NG077800, Pavir.8NG103400, Pavir.5NG052000, Pavir.J487200, Pavir.7KG389300, Pavir.2NG434700, Pavir.9KG058700, Pavir.1NG198700, Pavir.5NG261700, Pavir.2NG108300, Pavir.3KG018800, Pavir.1KG133400, Pavir.3NG070400, Pavir.1KG483600, Pavir.9KG136200, Pavir.6KG115300, Pavir.6KG075000,
Pavir.1NG226000, Pavir.5KG262200, Pavir.4KG290900, Pavir.8NG159600, Pavir.5KG408000, Pavir.2KG294200, Pavir.7NG252700, Pavir.2NG492500, Pavir.2NG498600, Pavir.6KG252100, Pavir.5NG481300, Pavir.J144700, Pavir.1KG501700, Pavir.2NG361700, Pavir.1KG089800, Pavir.1NG273800, Pavir.8KG119800, Pavir.5NG341000, Pavir.9KG351700, Pavir.5NG080600, Pavir.9NG427300, Pavir.3KG420100, Pavir.3KG534800, Pavir.8KG184000, Pavir.9KG641800,
Pavir.7NG259000, Pavir.2NG155400, Pavir.3NG297900, Pavir.8KG066400, Pavir.6KG068300, Pavir.5KG017200, Pavir.5NG509000, Pavir.6KG174900, Pavir.1KG050700, Pavir.3KG242800, Pavir.7KG044600, Pavir.3KG133400, Pavir.4NG343400, Pavir.2KG526100, Pavir.5NG627200, Pavir.5NG346700, Pavir.8NG255900, Pavir.6KG356800, Pavir.3KG265500, Pavir.9KG418000, Pavir.8NG135400, Pavir.1KG456500, Pavir.8KG059200, Pavir.2NG006600, Pavir.5KG422900,
Pavir.8KG225100, Pavir.2NG596000, Pavir.2NG381500, Pavir.7KG072100, Pavir.9NG511400, Pavir.7KG121900, Pavir.6NG229000, Pavir.2NG273600, Pavir.J704900, Pavir.1NG350100, Pavir.2NG401700, Pavir.2NG142300, Pavir.2KG207200, Pavir.1KG019200, Pavir.9NG281200, Pavir.1NG241200, Pavir.5KG614000, Pavir.7KG137000, Pavir.6KG337700, Pavir.5NG246200, Pavir.4NG161500, Pavir.7NG365500, Pavir.9KG384600, Pavir.J492700, Pavir.1KG477100,
Pavir.7NG228100, Pavir.6NG184500, Pavir.2KG504800, Pavir.7KG171200, Pavir.1KG075700, Pavir.2KG328500, Pavir.5NG456700, Pavir.8NG164400, Pavir.9KG335700, Pavir.7NG330400, Pavir.J018800, Pavir.3NG194100, Pavir.8NG212100, Pavir.5KG105100, Pavir.1NG439700, Pavir.2NG287000, Pavir.5KG566700, Pavir.2KG375700, Pavir.3KG095200, Pavir.9KG397200, Pavir.9KG518500, Pavir.5KG457100, Pavir.7KG246500, Pavir.1KG218000, Pavir.7KG053700,
Pavir.2KG553600, Pavir.2KG060600, Pavir.2KG254500, Pavir.2KG550500, Pavir.2KG094400, Pavir.4NG317700, Pavir.1NG309300, Pavir.1KG017900, Pavir.4NG172400, Pavir.7KG076600, Pavir.5KG698900, Pavir.8NG054000, Pavir.9NG628600, Pavir.2NG445100, Pavir.2NG339900, Pavir.5KG413900, Pavir.1KG125300, Pavir.8NG191900, Pavir.2NG580900, Pavir.8NG097800, Pavir.J307600, Pavir.9KG480900, Pavir.1KG346400, Pavir.J131100, Pavir.9NG649200,
Pavir.4KG213900, Pavir.6KG154200, Pavir.3KG110100, Pavir.3KG194000, Pavir.9NG349500, Pavir.3KG085100, Pavir.2KG503000, Pavir.6NG000100, Pavir.8KG273500, Pavir.6KG073000, Pavir.2NG160900, Pavir.2KG505900, Pavir.6KG166700, Pavir.4KG262400, Pavir.7KG044400, Pavir.J367600, Pavir.9KG483600, Pavir.7KG208800, Pavir.6NG348200, Pavir.8KG326700, Pavir.J674700, Pavir.6KG262600, Pavir.6NG245400, Pavir.J734900, Pavir.3KG447200,
Pavir.3NG196000, Pavir.8NG092400, Pavir.1KG542000, Pavir.9KG090900, Pavir.2KG136300, Pavir.9NG174600, Pavir.9KG247300, Pavir.4NG088700, Pavir.9KG046700, Pavir.3KG050300, Pavir.3NG246000, Pavir.3KG072100, Pavir.9NG223600, Pavir.4KG154500, Pavir.3NG247400, Pavir.8NG334300, Pavir.1KG058000, Pavir.8NG061000, Pavir.4NG133600, Pavir.2KG344600, Pavir.1KG405200, Pavir.3NG242900, Pavir.1KG255800, Pavir.5KG088400, Pavir.4NG085800,
Pavir.9NG636200, Pavir.8KG223600, Pavir.5NG550800, Pavir.3KG270300, Pavir.2KG523000, Pavir.9NG257700, Pavir.6KG153100, Pavir.1KG454600, Pavir.4KG384300, Pavir.5KG379600, Pavir.3KG490800, Pavir.4NG172100, Pavir.9NG637300, Pavir.7KG039200, Pavir.7KG336000, Pavir.7NG157900, Pavir.3NG255800, Pavir.5NG599200, Pavir.3KG184400, Pavir.2KG221900, Pavir.1KG480800, Pavir.2KG044500, Pavir.4NG204300, Pavir.1KG409500, Pavir.6KG356900,
Pavir.8KG242700, Pavir.9NG769600, Pavir.5NG207400, Pavir.2NG552600, Pavir.9NG168500, Pavir.7KG289300, Pavir.3NG147000, Pavir.9NG036500, Pavir.9KG253600, Pavir.4KG053100, Pavir.1NG052600, Pavir.4KG275600, Pavir.1KG069100, Pavir.2NG486200, Pavir.5NG057100, Pavir.9NG313100, Pavir.2NG208900, Pavir.1NG079800, Pavir.8KG228800, Pavir.J650800, Pavir.9KG041600, Pavir.8NG212800, Pavir.J515700, Pavir.5NG421800, Pavir.9NG495700,
Pavir.6NG130100, Pavir.5KG056700, Pavir.6KG208400, Pavir.5KG178300, Pavir.5NG494000, Pavir.9KG132200, Pavir.1KG548100, Pavir.9KG065400, Pavir.8KG149300, Pavir.8NG076400, Pavir.8NG222800, Pavir.5KG410100, Pavir.5NG331400, Pavir.3KG325000, Pavir.1KG546100, Pavir.2KG495200, Pavir.9NG127100, Pavir.2KG409600, Pavir.7KG283500, Pavir.5KG180200, Pavir.5KG018400, Pavir.7KG095400, Pavir.J562200, Pavir.7KG068800, Pavir.3KG289000,
Pavir.2NG380700, Pavir.5KG346100, Pavir.4NG094400, Pavir.4NG237100, Pavir.7NG084300, Pavir.7NG051300, Pavir.1NG137900, Pavir.5KG353900, Pavir.7NG395400, Pavir.9NG794800, Pavir.J689900, Pavir.7NG293500, Pavir.3NG098600, Pavir.5NG031000, Pavir.9NG468300, Pavir.7NG080900, Pavir.2NG267900, Pavir.7NG041000, Pavir.1NG004800, Pavir.6KG113000, Pavir.2KG127900, Pavir.5NG640900, Pavir.2KG530100, Pavir.6NG015700, Pavir.8NG066600,
Pavir.5KG280200, Pavir.4NG297300, Pavir.5NG269700, Pavir.9KG526900, Pavir.8KG223800, Pavir.7NG138600, Pavir.2NG386600, Pavir.5KG250800, Pavir.4NG025700, Pavir.1NG140400, Pavir.3NG243000, Pavir.9NG197500, Pavir.4NG176000, Pavir.3NG262200, Pavir.7NG149600, Pavir.3NG010300, Pavir.2NG344100, Pavir.7NG134500, Pavir.5NG560700, Pavir.6KG266900, Pavir.4NG173500, Pavir.2KG361200, Pavir.1NG204900, Pavir.6KG068700, Pavir.2NG345200,
Pavir.8NG305500, Pavir.9NG094700, Pavir.6NG079700, Pavir.6NG065200, Pavir.8KG031200, Pavir.J239400, Pavir.4KG324600, Pavir.J236500, Pavir.8KG292900, Pavir.9NG275000, Pavir.1NG197600, Pavir.7NG315400, Pavir.5NG136700, Pavir.9KG445600, Pavir.5NG251500, Pavir.5NG082800, Pavir.2NG327500, Pavir.5KG279900, Pavir.2KG065600, Pavir.1NG484000, Pavir.6KG261500, Pavir.2KG141200, Pavir.9NG765000, Pavir.7KG079900, Pavir.7NG081000,
Pavir.1NG448000, Pavir.7KG314400, Pavir.8NG113100, Pavir.1NG481500, Pavir.4NG176200, Pavir.6NG169600, Pavir.1NG238800, Pavir.6NG333600, Pavir.5NG386500, Pavir.J149200, Pavir.1NG075700, Pavir.4NG070100, Pavir.8NG065500, Pavir.1KG284000, Pavir.6KG320800, Pavir.7KG113700, Pavir.2KG346400, Pavir.2KG450800, Pavir.1NG075100, Pavir.7KG369700, Pavir.7KG425400, Pavir.1KG275200, Pavir.5NG152200, Pavir.9NG471400, Pavir.7KG337000,
Pavir.J518300, Pavir.6KG054700, Pavir.7NG281600, Pavir.9NG455700, Pavir.3KG018900, Pavir.5NG090200, Pavir.6KG074000, Pavir.8NG054100, Pavir.8NG346200, Pavir.8NG030400, Pavir.8NG198200, Pavir.5NG577100, Pavir.4KG410500, Pavir.9NG179400, Pavir.5NG204700, Pavir.7KG183500, Pavir.2KG013700, Pavir.7NG162400, Pavir.7NG257600, Pavir.5KG305700, Pavir.9KG314500, Pavir.9NG741200, Pavir.9KG164100, Pavir.3KG514700, Pavir.1KG397200,
Pavir.2KG595900, Pavir.3KG452300, Pavir.3KG563900, Pavir.5NG213500, Pavir.1NG186900, Pavir.J577100, Pavir.2KG526300, Pavir.9KG234500, Pavir.4KG234100, Pavir.3KG257100, Pavir.5NG025500, Pavir.9NG394400, Pavir.6KG323900, Pavir.2NG044800, Pavir.3KG409100, Pavir.2NG470800, Pavir.J113100, Pavir.8KG198100, Pavir.9KG507200, Pavir.2KG528100, Pavir.3KG542300, Pavir.6KG367900, Pavir.4KG323000, Pavir.8KG171200, Pavir.8KG201500,
Pavir.9KG430700, Pavir.3KG451000, Pavir.9NG391800, Pavir.6KG083900, Pavir.4KG352700, Pavir.8KG150700, Pavir.9KG061500, Pavir.7KG102000, Pavir.9NG833400, Pavir.6NG052700, Pavir.4NG299800, Pavir.9KG354800, Pavir.1KG321300, Pavir.4KG139500, Pavir.5KG606000, Pavir.5KG615600, Pavir.3KG276500, Pavir.2KG128500, Pavir.9NG441100, Pavir.1KG057300, Pavir.1NG122400, Pavir.1KG178700, Pavir.2KG493800, Pavir.5KG014400, Pavir.8KG034600,
Pavir.8NG331600, Pavir.9NG634500, Pavir.6NG144800, Pavir.1KG539800, Pavir.8NG077900, Pavir.5NG347500, Pavir.7KG088600, Pavir.5NG062900, Pavir.9NG797200, Pavir.1KG391100, Pavir.5KG294900, Pavir.3NG057600, Pavir.9NG076700, Pavir.9NG635300, Pavir.1KG134800, Pavir.4KG331300, Pavir.1NG535700, Pavir.3KG064200, Pavir.1NG158700, Pavir.9KG294400, Pavir.J069900, Pavir.7NG152200, Pavir.5KG160400, Pavir.4NG141200, Pavir.4KG073100,
Pavir.2NG018200, Pavir.1NG115900, Pavir.9NG139000, Pavir.7KG019400, Pavir.6KG111000, Pavir.2NG430300, Pavir.4KG216500, Pavir.7NG177400, Pavir.6KG337800, Pavir.6KG319700, Pavir.4NG087000, Pavir.1KG038900, Pavir.5KG208300, Pavir.4NG009200, Pavir.9NG616500, Pavir.2NG647600, Pavir.7KG051200, Pavir.3NG096400, Pavir.1KG257300, Pavir.5NG540900, Pavir.5NG237900, Pavir.5KG455000, Pavir.5KG163800, Pavir.1NG076500, Pavir.7KG156600,
Pavir.2KG072800, Pavir.9KG071400, Pavir.1NG420200, Pavir.5NG089000, Pavir.9NG584600, Pavir.9KG612500, Pavir.2NG279400, Pavir.9KG447400, Pavir.5KG157500, Pavir.9KG020800, Pavir.9KG048200, Pavir.9NG785100, Pavir.5NG142300, Pavir.3NG159100, Pavir.9NG601100, Pavir.5KG240700, Pavir.1KG045600, Pavir.4KG135300, Pavir.9KG572400, Pavir.8KG377200, Pavir.3KG474200, Pavir.4NG094500, Pavir.2KG302100, Pavir.4NG102200, Pavir.9KG249000,
Pavir.3NG204600, Pavir.1NG027900, Pavir.3KG564500, Pavir.1NG020500, Pavir.7NG068200, Pavir.J196300, Pavir.8NG246400, Pavir.J024300, Pavir.5KG237400, Pavir.5KG675200, Pavir.2NG268000, Pavir.5KG635900, Pavir.1NG559600, Pavir.6KG361400, Pavir.4NG003000, Pavir.2NG023000, Pavir.2NG236800, Pavir.5KG415100, Pavir.7KG263400, Pavir.2KG577200, Pavir.6NG131700, Pavir.5KG325400, Pavir.1KG519400, Pavir.6KG236200, Pavir.8NG156300,
Pavir.1KG527400, Pavir.4NG073700, Pavir.9NG822800, Pavir.1NG529400, Pavir.5NG128000, Pavir.8KG115300, Pavir.4NG148900, Pavir.6NG288500, Pavir.7KG286000, Pavir.8NG305800, Pavir.1NG436000, Pavir.9NG055300, Pavir.4NG141700, Pavir.8KG255000, Pavir.9NG638400, Pavir.8KG157700, Pavir.7KG130100, Pavir.9NG707000, Pavir.5KG135400, Pavir.9KG226700, Pavir.5KG041000, Pavir.3NG166300, Pavir.J533600, Pavir.1NG116400, Pavir.5KG438000,
Pavir.7NG081600, Pavir.1NG145200, Pavir.3NG000500, Pavir.2KG495500, Pavir.3NG008800, Pavir.6KG098300, Pavir.9KG123500, Pavir.1KG510000, Pavir.2NG573000, Pavir.6KG343000, Pavir.5KG684400, Pavir.5NG536700, Pavir.3KG216500, Pavir.6KG047500, Pavir.9NG070800, Pavir.8NG105700, Pavir.5NG309800, Pavir.1KG525800, Pavir.1KG368500, Pavir.8NG317500, Pavir.4NG221800, Pavir.9KG331300, Pavir.3KG571800, Pavir.J024600, Pavir.6KG006500,
Pavir.2NG639100, Pavir.9KG350100, Pavir.6NG179100, Pavir.9KG201900, Pavir.6NG222300, Pavir.2KG267300, Pavir.2KG539800, Pavir.5NG083900, Pavir.5KG271800, Pavir.3KG453500, Pavir.6NG158000, Pavir.2KG521300, Pavir.1KG453300, Pavir.2NG181400, Pavir.6NG333700, Pavir.1KG386800, Pavir.5KG274000, Pavir.9KG390700, Pavir.9KG399300, Pavir.J564200, Pavir.5KG635100, Pavir.7KG046000, Pavir.J205400, Pavir.9NG610300, Pavir.2NG434500,
Pavir.6NG360200, Pavir.J243500, Pavir.5NG037900, Pavir.7KG188900, Pavir.9NG023500, Pavir.8KG334800, Pavir.1NG256800, Pavir.2KG318800, Pavir.2NG370800, Pavir.9NG690400, Pavir.9NG655200, Pavir.3NG252900, Pavir.9NG806400, Pavir.2NG058200, Pavir.3KG229600, Pavir.6KG150800, Pavir.8NG335200, Pavir.2NG058800, Pavir.2NG634400, Pavir.5KG225700, Pavir.6NG208600, Pavir.2NG128500, Pavir.7NG305000, Pavir.5NG210300, Pavir.7NG422400,
Pavir.5KG446400, Pavir.8KG002400, Pavir.7KG329800, Pavir.1KG166500, Pavir.3KG448400, Pavir.1KG454800, Pavir.1KG371500, Pavir.7NG052800, Pavir.2NG220600, Pavir.6KG383200, Pavir.4NG301600, Pavir.9NG252700, Pavir.3KG511400, Pavir.5NG517000, Pavir.9KG639100, Pavir.1KG318700, Pavir.2KG398600, Pavir.5NG272800, Pavir.5KG253700, Pavir.1NG434800, Pavir.5KG635800, Pavir.2NG388500, Pavir.J138400, Pavir.1NG520500, Pavir.J613700,
Pavir.1KG508800, Pavir.1NG010800, Pavir.J174000, Pavir.8KG358800, Pavir.4KG136200, Pavir.9NG643700, Pavir.8KG234600, Pavir.5KG740500, Pavir.7NG426300, Pavir.3NG182500, Pavir.5KG399200, Pavir.7KG167800, Pavir.6KG219500, Pavir.2KG426900, Pavir.9KG051900, Pavir.9NG829100, Pavir.8KG185100, Pavir.3KG173200, Pavir.8KG306500, Pavir.2NG428100, Pavir.1NG148900, Pavir.2NG497600, Pavir.2KG023100, Pavir.2KG293800, Pavir.6KG066200,
Pavir.8KG388000, Pavir.4NG052100, Pavir.9KG633700, Pavir.2NG008800, Pavir.9NG481300, Pavir.2NG532900, Pavir.J512500, Pavir.1KG301600, Pavir.J500300, Pavir.9KG377000, Pavir.3KG314300, Pavir.1NG193700, Pavir.7NG180000, Pavir.1NG466500, Pavir.4KG361500, Pavir.9KG531700, Pavir.2NG261000, Pavir.8KG134000, Pavir.4NG190900, Pavir.2KG505200, Pavir.8KG167000, Pavir.1KG215200, Pavir.1KG307200, Pavir.4KG150800, Pavir.7NG346500,
Pavir.5KG752800, Pavir.5NG145900, Pavir.5NG283000, Pavir.9KG121700, Pavir.1NG205900, Pavir.2NG512700, Pavir.9KG514100
